DUMP biosynthesis in Desulfarculus baarsii DSM 2075

Class: Pyrimidine metabolism. Proteins placed by automatic annotation (unreviewed entries).

Sub-pathway: dUMP from dCTP (dUTP route)
Step 2 of 2: dUTP diphosphatase (EC 3.6.1.23). Genes: dut (Deba_0899, E1QFD3)
  dUTP + H2O = dUMP + diphosphate + H(+) [RHEA:10248]
